AGORA2 Lactobacillus amylovorus 30SC: Squalene and cholesterol synthesis
Organism: Lactobacillus amylovorus 30SC
6 reactions and 13 genes.
Reactions are grouped by the subsystem they have in other AGORA2 strains.

1. Hydroxymethylglutaryl CoA reductase (ir), EC 1.1.1.88
   2 H+ + Hydroxymethylglutaryl-CoA + 2 NADH => CoA + (R)-mevalonate + 2 NAD+  (cytoplasm)
   Genes: WP_013641641.1 or LAC30SC_RS03320

2. Mevalonate Kinase (ATP) Cytosol
   ATP + (R)-mevalonate => (R)-5-phosphonatomevalonate(3-) + ADP + H+  (cytoplasm)
   Genes: LAC30SC_RS06160 or WP_013642015.1 or WP_013641319.1 or LAC30SC_RS00075

3. Phosphomevalonate Kinase, Cytosol
   (R)-5-phosphonatomevalonate(3-) + ATP => (R)-5-Diphosphomevalonate + ADP  (cytoplasm)
   Genes: WP_013642017.1 or LAC30SC_RS06170

4. Diphosphomevalonate Decarboxylase, Cytosol
   (R)-5-Diphosphomevalonate + ATP => ADP + CO2 + Isopentenyl diphosphate + phosphate  (cytoplasm)
   Genes: WP_013642016.1 or LAC30SC_RS06165

5. Isopentenyl-Diphosphate D-Isomerase, EC 5.3.3.2
   Isopentenyl diphosphate <=> Dimethylallyl diphosphate  (cytoplasm)
   Genes: LAC30SC_RS06175

6. Hydroxymethylglutaryl CoA synthase, EC 2.3.3.10
   CoA + H+ + Hydroxymethylglutaryl-CoA <=> Acetoacetyl-CoA + Acetyl-CoA + H2O  (cytoplasm)
   Genes: WP_013641642.1 or LAC30SC_RS03325

Genes: WP_013642016.1, LAC30SC_RS06165, WP_013641641.1, LAC30SC_RS03320, WP_013641642.1, LAC30SC_RS03325, LAC30SC_RS06175, LAC30SC_RS06160, WP_013642015.1, WP_013641319.1, LAC30SC_RS00075, WP_013642017.1, LAC30SC_RS06170